One subsystem of EMBL GEMs Mesorhizobium australicum B5P, a genome-scale metabolic model of Mesorhizobium australicum B5P: 15 reactions and 13 genes.
The model file names no subsystems; reactions are grouped by the subsystem or pathway that their identifiers have in BiGG, VMH, KEGG or MetaCyc, so a group may be only a fragment of its pathway.

reaction | equation | compartment | EC | gene rule | PMID
4-Coumarate:Coa Ligase (AMP-Forming) | ATP + CoA + Trans 4 Hydroxycinnamate -> AMP + Diphosphate + P coumaroyl CoA C30H38N7O18P3S1 | cytosol | 6.2.1.12 | WP_085466295.1 | -
Enoyl CoA hydratasealdolase | H2O + P coumaroyl CoA C30H38N7O18P3S1 -> Acetyl-CoA + 4-Hydroxybenzaldehyde | cytosol | - | WP_085464422.1 | -
4 hydroxybenzoate NADPHoxygen oxidoreductase  3 hydroxylating | 4-Hydroxybenzoate + H+ + NADPH + O2 -> H2O + NADP+ + 3,4-Dihydroxybenzoate | cytosol | 1.14.13.33 | WP_085465878.1 | -
Protocatechuate 3 4 dioxygenase | O2 + 3,4-Dihydroxybenzoate -> 2 H+ + Cis,cis-Butadiene-1,2,4-tricarboxylate | cytosol | 1.13.11.3 | WP_085465880.1 and WP_085465881.1 | -
MUCCY kt | H+ + Cis,cis-Butadiene-1,2,4-tricarboxylate -> 4-Carboxymuconolactone | cytosol | 5.5.1.2 | WP_085465882.1 | -
4CMLCL kt | H+ + 4-Carboxymuconolactone -> CO2 + 5-Oxo-4,5-dihydrofuran-2-acetate | cytosol | 4.1.1.44 | WP_085465879.1 | -
3-oxoadipate enol-lactone hydrolase | H2O + 5-Oxo-4,5-dihydrofuran-2-acetate -> H+ + 3-Oxoadipate | cytosol | 3.1.1.24 | WP_085464299.1 | -
3-oxoadipate CoA-transferase | Succinyl-CoA + 3-Oxoadipate -> 3-Oxoadipyl-CoA + Succinate | cytosol | 2.8.3.6 | WP_085466499.1 and WP_085466500.1 | -
Benzoate 1,2-dioxygenase | H+ + NADH + O2 + Benzoate -> NAD+ + Cis-1,2-Dihydroxycyclohexa-3,5-diene-1-carboxylate | cytosol | 1.14.12.10 | - | -
1,2-dihydrodihydroxybenzoate dehydrogenase | NAD+ + Cis-1,2-Dihydroxycyclohexa-3,5-diene-1-carboxylate -> CO2 + NADH + Catechol | cytosol | 1.3.1.25 | WP_085466743.1 | -
Coniferyl alcohol dehydrogenase | NAD+ + Coniferol -> H+ + NADH + Coniferyl aldehyde | cytosol | - | - | -
Coniferyl aldehyde dehydrogenase | H2O + NAD+ + Coniferyl aldehyde -> 2 H+ + NADH + Ferulate | cytosol | 1.2.1.68 | WP_085467049.1 | -
Feruloyl coenzyme A synthetase  AMP forming | ATP + CoA + Ferulate -> AMP + Diphosphate + Feruloyl-CoA | cytosol | 6.2.1.34 | WP_085466295.1 | -
Enoyl coa hydratasealdolase | H2O + Feruloyl-CoA -> Acetyl-CoA + Vanillin | cytosol | 4.1.2.41 | WP_085464422.1 | -
Dehydroshikimate dehydratase | 3-Dehydroshikimate -> H2O + 3,4-Dihydroxybenzoate | cytosol | 4.2.1.118 | WP_085466184.1 | -

Genes: WP_085466499.1, WP_085466500.1, WP_085466295.1, WP_085465879.1, WP_085465878.1, WP_085466743.1, WP_085467049.1, WP_085464422.1, WP_085466184.1, WP_085465882.1, WP_085464299.1, WP_085465880.1, WP_085465881.1

Subsystem: Aromatic Compounds Degradation, B Ketoadipate pathway